phaeogem Pleurocladia lacustris: propanoate fermentation to 2-methylbutanoate
Organism: Pleurocladia lacustris
3 reactions and 9 genes.

reaction | equation | compartment | EC | gene rule | PMID
(2S,3S)-3-hydroxy-2-methylbutanoyl-CoA:NAD+ oxidoreductase | NAD+ + (2S,3S)-3-hydroxy-2-methylbutanoyl-CoA ⇌ H+ + NADH + 2-methylacetoacetyl-CoA | cytosol | - | P_lacustris_contig115_1154_1 | -
Propanoyl-CoA:acetyl-CoA C-acyltransferase | 2-methylacetoacetyl-CoA + CoA ⇌ propanoyl-CoA + acetyl-CoA | cytosol | - | (P_lacustris_contig1882_5181_1) or (P_lacustris_contig461_10835_1) or (P_lacustris_contig118_1358_1) or (P_lacustris_contig839_14925_1) or (P_lacustris_contig79_14474_1) or (P_lacustris_contig896_15425_1) | -
2-methyl branched chain acyl-CoA dehydrogenase | (2S)-2-methylbutanoyl-CoA + an oxidized electron-transfer flavoprotein + H+ ⇌ (E)-2-methylcrotonoyl-CoA + a reduced electron-transfer flavoprotein | cytosol | - | (P_lacustris_contig1305_2207_1) or (P_lacustris_contig45_10668_1) | -